Organism: Planosporangium flavigriseum. Proteins placed by automatic annotation (unreviewed entries).

Sub-pathway: IMP from 5-formamido-1-(5-phospho-D-ribosyl)imidazole-4-carboxamide
Step 1 of 1: IMP cyclohydrolase (EC 3.5.4.10); phosphoribosylaminoimidazolecarboxamide formyltransferase (EC 2.1.2.3). Genes: purH (Pfl04_11220, A0A8J3LLC7)
  IMP + H2O = 5-formamido-1-(5-phospho-D-ribosyl)imidazole-4-carboxamide [RHEA:18445]
  (6R)-10-formyltetrahydrofolate + 5-amino-1-(5-phospho-beta-D-ribosyl)imidazole-4-carboxamide = 5-formamido-1-(5-phospho-D-ribosyl)imidazole-4-carboxamide + (6S)-5,6,7,8-tetrahydrofolate [RHEA:22192]

Sub-pathway: N(1)-(5-phospho-D-ribosyl)glycinamide from 5-phospho-alpha-D-ribose 1-diphosphate
Step 1 of 2: amidophosphoribosyltransferase (EC 2.4.2.14). Genes: purF (Pfl04_45920, A0A8J3PPR6)
  5-phospho-beta-D-ribosylamine + L-glutamate + diphosphate = 5-phospho-alpha-D-ribose 1-diphosphate + L-glutamine + H2O [RHEA:14905]
Step 2 of 2: phosphoribosylamine--glycine ligase (EC 6.3.4.13). Genes: purD (Pfl04_03770, A0A8J3PKJ4)
  5-phospho-beta-D-ribosylamine + glycine + ATP = N(1)-(5-phospho-beta-D-ribosyl)glycinamide + ADP + phosphate + H(+) [RHEA:17453]

Sub-pathway: N(2)-formyl-N(1)-(5-phospho-D-ribosyl)glycinamide from N(1)-(5-phospho-D-ribosyl)glycinamide (10-formyl THF route)
Step 1 of 1: phosphoribosylglycinamide formyltransferase 1 (EC 2.1.2.2). Genes: purN (Pfl04_11210, A0A8J3LGT6)
  N(1)-(5-phospho-beta-D-ribosyl)glycinamide + (6R)-10-formyltetrahydrofolate = N(2)-formyl-N(1)-(5-phospho-beta-D-ribosyl)glycinamide + (6S)-5,6,7,8-tetrahydrofolate + H(+) [RHEA:15053]

Sub-pathway: 5-amino-1-(5-phospho-D-ribosyl)imidazole from N(2)-formyl-N(1)-(5-phospho-D-ribosyl)glycinamide
Step 1 of 2: phosphoribosylformylglycinamidine synthase (EC 6.3.5.3). Genes: purS (Pfl04_38770, A0A8J3LLQ6), purL_1 (Pfl04_38750, A0A8J3LXR4)
  N(2)-formyl-N(1)-(5-phospho-beta-D-ribosyl)glycinamide + L-glutamine + ATP + H2O = 2-formamido-N(1)-(5-O-phospho-beta-D-ribosyl)acetamidine + L-glutamate + ADP + phosphate + H(+) [RHEA:17129]
Step 1 of 2: phosphoribosylformylglycinamidine synthase (EC 6.3.5.3); glutaminase (EC 3.5.1.2). Genes: purL_2 (Pfl04_38760, A0A8J3LPH3)
  N(2)-formyl-N(1)-(5-phospho-beta-D-ribosyl)glycinamide + L-glutamine + ATP + H2O = 2-formamido-N(1)-(5-O-phospho-beta-D-ribosyl)acetamidine + L-glutamate + ADP + phosphate + H(+) [RHEA:17129]
  L-glutamine + H2O = L-glutamate + NH4(+) [RHEA:15889]
Step 2 of 2: phosphoribosylformylglycinamidine cyclo-ligase (EC 6.3.3.1). Genes: purM (Pfl04_45910, A0A8J3PNN5)
  2-formamido-N(1)-(5-O-phospho-beta-D-ribosyl)acetamidine + ATP = 5-amino-1-(5-phospho-beta-D-ribosyl)imidazole + ADP + phosphate + H(+) [RHEA:23032]

Sub-pathway: 5-amino-1-(5-phospho-D-ribosyl)imidazole-4-carboxylate from 5-amino-1-(5-phospho-D-ribosyl)imidazole (N5-CAIR route)
Step 1 of 2: 5-(carboxyamino)imidazole ribonucleotide synthase (EC 6.3.4.18). Genes: purK (Pfl04_11930, A0A8J3LRT6)
  5-amino-1-(5-phospho-beta-D-ribosyl)imidazole + hydrogencarbonate + ATP = 5-carboxyamino-1-(5-phospho-D-ribosyl)imidazole + ADP + phosphate + 2 H(+) [RHEA:19317]
Step 2 of 2: 5-(carboxyamino)imidazole ribonucleotide mutase (EC 5.4.99.18). Genes: purE (Pfl04_11940, A0A8J3LT67)
  5-carboxyamino-1-(5-phospho-D-ribosyl)imidazole + H(+) = 5-amino-1-(5-phospho-D-ribosyl)imidazole-4-carboxylate [RHEA:13193]

Sub-pathway: 5-amino-1-(5-phospho-D-ribosyl)imidazole-4-carboxamide from 5-amino-1-(5-phospho-D-ribosyl)imidazole-4-carboxylate
Step 1 of 2: phosphoribosylaminoimidazolesuccinocarboxamide synthase (EC 6.3.2.6). Genes: purC (Pfl04_03020, A0A8J3PKH2)
  5-amino-1-(5-phospho-D-ribosyl)imidazole-4-carboxylate + L-aspartate + ATP = (2S)-2-[5-amino-1-(5-phospho-beta-D-ribosyl)imidazole-4-carboxamido]succinate + ADP + phosphate + 2 H(+) [RHEA:22628]
Step 2 of 2: adenylosuccinate lyase (EC 4.3.2.2). Genes: purB (Pfl04_38790, A0A8J3LY32)
  (2S)-2-[5-amino-1-(5-phospho-beta-D-ribosyl)imidazole-4-carboxamido]succinate = 5-amino-1-(5-phospho-beta-D-ribosyl)imidazole-4-carboxamide + fumarate [RHEA:23920]
  N(6)-(1,2-dicarboxyethyl)-AMP = fumarate + AMP [RHEA:16853]

Sub-pathway: formate from 10-formyl-5,6,7,8-tetrahydrofolate
Step 1 of 1: formyltetrahydrofolate deformylase (EC 3.5.1.10). Genes: purU_3 (Pfl04_39670, A0A8J3LLW1), purU_2 (Pfl04_35750, A0A8J3LX40), purU_1 (Pfl04_34830, A0A8J3PN85)
  (6R)-10-formyltetrahydrofolate + H2O = (6S)-5,6,7,8-tetrahydrofolate + formate + H(+) [RHEA:19833]

Pathway: IMP biosynthesis via de novo pathway (purine metabolism) in Planosporangium flavigriseum.
